Protein translocation > peroxisome > importomer translocation system > receptor monoubiquitination system
Fragaria vesca, MapMan bin assignment (PLAZA 5.0)

Identifier: 23.4.1.3
Parent bin: Protein translocation > peroxisome > importomer translocation system
Child terms with annotated genes: Protein translocation > peroxisome > importomer translocation system > receptor monoubiquitination system > ubiquitin conjugating component Pex4 (1); Protein translocation > peroxisome > importomer translocation system > receptor monoubiquitination system > ubiquitin ligase component Pex12 (1); Protein translocation > peroxisome > importomer translocation system > receptor monoubiquitination system > membrane anchor component Pex22 (1)

Protein translocation > peroxisome > importomer translocation system > receptor monoubiquitination system > ubiquitin conjugating component Pex4 (1):
FvH4_2g35960

Protein translocation > peroxisome > importomer translocation system > receptor monoubiquitination system > ubiquitin ligase component Pex12 (1):
- FvH4_6g01740

Protein translocation > peroxisome > importomer translocation system > receptor monoubiquitination system > membrane anchor component Pex22 (1):
FvH4_6g43550
